RNA processing > RNA modification > tRNA maturation > mitochondrial tRNA threonylcarbamoyl transferase
Lotus japonicus, MapMan bin assignment (MapMan store resource 543)

Identifier: 16.2.4.3
Parent bin: RNA processing > RNA modification > tRNA maturation

Genes assigned to this bin (1):
- lotjagi3g1v0435500
